One subsystem of EMBL GEMs Mycoplasma agalactiae PG2, a genome-scale metabolic model of Mycoplasma agalactiae PG2: 5 reactions and 2 genes.
The model file names no subsystems; reactions are grouped by the subsystem or pathway that their identifiers have in BiGG, VMH, KEGG or MetaCyc, so a group may be only a fragment of its pathway.

reaction | equation | compartment | EC | gene rule | PMID
D-serine dehydrogenase | Nicotinamide adenine dinucleotide phosphate + D-Serine ⇌ 2-Aminomalonate semialdehyde + H+ + Nicotinamide adenine dinucleotide phosphate - reduced | cytosol | - | MAG_RS02110 [WP_081475842_1] | -
L-serine dehydrogenase | Nicotinamide adenine dinucleotide phosphate + L-Serine ⇌ 2-Aminomalonate semialdehyde + H+ + Nicotinamide adenine dinucleotide phosphate - reduced | cytosol | 1.1.1.276 | MAG_RS02110 [WP_081475842_1] | -
Glycine hydroxymethyltransferase, reversible | L-Serine + 5,6,7,8-Tetrahydrofolate ⇌ Glycine + H2O + 5,10-Methylenetetrahydrofolate | cytosol | 2.1.2.1 | glyA [WP_011949251_1] | -
Glycine C-acetyltransferase | Acetyl-CoA + Glycine ⇌ L-2-Amino-3-oxobutanoate + Coenzyme A | cytosol | 2.3.1.37 | - | -
D-serine deaminase | D-Serine → Ammonium + Pyruvate | cytosol | 4.3.1.18 | - | -

Genes: MAG_RS02110, glyA

Subsystem: Glycine and Serine Metabolism